Organism: Homo sapiens

Components:
- BID (BH3-interacting domain death agonist, UniProt P55957)
- BIK (Bcl-2-interacting killer, UniProt Q13323)
- BCL2L2 (Bcl-2-like protein 2, UniProt Q92843)
- TNIP3 (TNFAIP3-interacting protein 3, UniProt Q96KP6)
- BMF (Bcl-2-modifying factor, UniProt Q96LC9)

hu.MAP: huMAP3_01845.1
Evidence: machine learning method evidence used in automatic assertion (ECO:0008004)

Complex: Predicted complex BCL2L2-BID-BIK-BMF and others
Complex Portal accession: CPX-21911